MapMan bin: Lipid metabolism > glycerolipid biosynthesis > diacylglycerol > phosphatidate phosphatase (LPP-alpha)
Species: Lotus japonicus
Database: MapMan bin assignment (PLAZA 5.0)
Identifier: 5.2.2.1
Parent bin: Lipid metabolism > glycerolipid biosynthesis > diacylglycerol

Genes assigned to this bin (5):
- Lj5g0010345
- Lj6g0001917
- Lj1g0022492
- Lj2g0006406
- Lj5g0007455
